# Vesicle trafficking > multi-pathway trafficking regulation > vesicle tethering > HOPS/CORVET tethering complexes > component VPS33

Organism: Arabidopsis thaliana
Source: MapMan bin assignment (MapMan store resource 532)

Genes assigned to this bin (1):
- ATVPS33 (Sec1/munc18-like (SM) proteins superfamily)

Identifier: 22.5.2.9.4
Parent bin: Vesicle trafficking > multi-pathway trafficking regulation > vesicle tethering > HOPS/CORVET tethering complexes
